# Mannose type O-glycan biosynthesis - Nocardioides sp. JS614
KEGG pathway nca00515
Organism: Nocardioides sp. JS614 (Prokaryotes > Bacteria > Actinomycetota > Nocardioides)
Genes are placed on KEGG's reference pathway by orthology. The organism may not use every step.
Class: Metabolism > Glycan biosynthesis and metabolism

## Reactions
* Dolichyl phosphate D-mannose + [Protein]-L-serine => (Man)1 (Ser/Thr)1. Dolichyl phosphate D-mannose + [Protein]-L-serine <=> Dolichyl phosphate + G13027 (R07620, EC 2.4.1.109). Catalysed by dolichyl-phosphate-mannose-protein mannosyltransferase: Noca_3861.
